UDP-N-acetyl-alpha-D-glucosamine biosynthesis in Anopheles coluzzii

Class: Nucleotide-sugar biosynthesis. Proteins placed by automatic annotation (unreviewed entries).

Sub-pathway: N-acetyl-alpha-D-glucosamine 1-phosphate from alpha-D-glucosamine 6-phosphate (route I)
Step 1 of 2: glucosamine-phosphate N-acetyltransferase (EC 2.3.1.4). Genes: ACON010769 (A0A6E8W3E5)
  D-glucosamine 6-phosphate + acetyl-CoA = N-acetyl-D-glucosamine 6-phosphate + CoA + H(+) [RHEA:10292]
Step 2 of 2: phosphoacetylglucosamine mutase (EC 5.4.2.3). Genes: ACON007215 (A0A6E8VRW2)
  N-acetyl-alpha-D-glucosamine 1-phosphate = N-acetyl-D-glucosamine 6-phosphate [RHEA:23804]

Sub-pathway: alpha-D-glucosamine 6-phosphate from D-fructose 6-phosphate
Step 1 of 1: glutamine--fructose-6-phosphate transaminase (isomerizing) (EC 2.6.1.16). Genes: ACON011352 (A0A6E8W3W5)
  D-fructose 6-phosphate + L-glutamine = D-glucosamine 6-phosphate + L-glutamate [RHEA:13237]
